One subsystem of EMBL GEMs Treponema primitia ZAS 1, a genome-scale metabolic model of Treponema primitia ZAS 1: 5 reactions and 4 genes.
The model file names no subsystems; reactions are grouped by the subsystem or pathway that their identifiers have in BiGG, VMH, KEGG or MetaCyc, so a group may be only a fragment of its pathway.

1. Arabinose reductase, EC 1.1.1.2, 1.1.1.21
   L-Arabinose + H+ + NADPH <-> NADP+ + L Arabinitol  (cytosol)
   Genes: WP_010254882.1

2. Alpha N arabinofuranosidase
   3 H2O + Alpha L Arabinan -> 3 L-Arabinose  (extracellular space)
   Genes: WP_010261430.1

3. Methyl cis aconitase
   2-Methylcitrate <-> Methylisocitrate  (cytosol)

4. Maltodextrin glucosidase  dextrin
   2 H2O + Dextrin -> 2 D-Glucose  (cytosol)
   Genes: WP_010253189.1

5. B phosphoglucomutase, EC 5.4.2.6
   Beta D glucose 6 phosphate <-> Beta D Glucose 1 phosphate  (cytosol)
   Genes: WP_081503638.1

Genes: WP_010254882.1, WP_010261430.1, WP_010253189.1, WP_081503638.1

Subsystem: Carbohydrates and related molecules